L-arginine biosynthesis in Brumimicrobium salinarum

Class: Amino-acid biosynthesis. Proteins placed by automatic annotation (unreviewed entries).

Sub-pathway: carbamoyl phosphate from bicarbonate
Step 1 of 1: carbamoyl-phosphate synthase (glutamine-hydrolyzing) (EC 6.3.5.5). Genes: carA (CW751_06600, A0A2I0R4C2)
  hydrogencarbonate + L-glutamine + 2 ATP + H2O = carbamoyl phosphate + L-glutamate + 2 ADP + phosphate + 2 H(+) [RHEA:18633]
  L-glutamine + H2O = L-glutamate + NH4(+) [RHEA:15889]
